Bacillus thuringiensis T0131

Carbohydrate-active enzymes of this genome, by CAZy family (locus or protein name [GenBank protein]).
Taxonomy ID: 1428
Lineage: cellular organisms; Bacteria; Bacillati; Bacillota; Bacilli; Caryophanales; Bacillaceae; Bacillus; Bacillus cereus group
Glycoside Hydrolases (GH) in 34 proteins; GlycosylTransferases (GT) in 49 proteins; Carbohydrate Esterases (CE) in 14 proteins; Auxiliary Activitys (AA) in 3 proteins; Carbohydrate-Binding Modules (CBM) in 23 proteins

GH4
  EWW46_26520 [QBC64706.1]
GH5
  EWW46_17545 [QBC63050.1]
GH8
  EWW46_13435 [QBC62337.1]
GH13
  EWW46_06050 [QBC60995.1]
  EWW46_03365 (TreC) [QBC60525.1]
  EWW46_20565 [QBC63613.1]
  EWW46_02260 [QBC60332.1]
  EWW46_17250 (AmyS) [QBC62997.1]
GH18
  EWW46_18850 [QBC63293.1]
GH18+CBM2
  EWW46_02335 [QBC60347.1]
GH18+CBM5
  EWW46_30825 [QBP16127.1]
GH18+CE4+GT2
  EWW46_16995 [QBC62952.1]
GH23
  EWW46_18715 [QBC63268.1]
  EWW46_12225 [QBC62133.1]
  EWW46_08575 [QBC61468.1]
  EWW46_30150 [QBP16010.1]
  EWW46_30445 [QBP16059.1]
GH25
  EWW46_19275 [QBC63372.1]
  EWW46_11400 [QBC61983.1]
  EWW46_14180 [QBC62465.1]
  EWW46_18620 [QBC63249.1]
GH73
  EWW46_12330 [QBC62151.1]
  EWW46_04640 [QBC60744.1]
GH113
  EWW46_16250 [QBC62820.1]
GH126
  EWW46_26595 [QBC64721.1]
GH170
  EWW46_04390 [QBC60697.1]
  EWW46_04215 [QBC60662.1]
  EWW46_04245 [QBC60668.1]
GHnc
  EWW46_09810 [QBC61691.1]
GT1
  EWW46_14055 [QBC62443.1]
  EWW46_13610 (fragment) [QBC62367.1]
  EWW46_10320 [QBC61786.1]
  EWW46_13615 (fragment) [QBC65103.1]
  EWW46_12945 [QBC62255.1]
GT2
  EWW46_11185 [QBC61945.1]
  EWW46_26825 [QBC64767.1]
  EWW46_08210 [QBC61403.1]
  EWW46_27735 [QBC64942.1]
  EWW46_17445 [QBC63033.1]
  EWW46_06355 [QBC61049.1]
  EWW46_27750 [QBC64945.1]
  EWW46_27720 [QBC64939.1]
  EWW46_17450 [QBC65135.1]
  EWW46_26670 [QBC64736.1]
  EWW46_08675 [QBC61488.1]
GT2+GT2
  EWW46_02655 [QBC65036.1]
  EWW46_09670 [QBC61666.1]
  EWW46_02640 [QBC60406.1]
GT4
  EWW46_24300 [QBC64321.1]
  EWW46_26830 [QBC64768.1]
  EWW46_07930 (BshA) [QBC61351.1]
  EWW46_08215 [QBC61404.1]
  EWW46_27690 [QBC64933.1]
GT5
  EWW46_24920 [QBC65182.1]
GT26
  EWW46_27685 [QBC64932.1]
  EWW46_14410 [QBC62505.1]
GT28
  EWW46_02675 [QBC60411.1]
  EWW46_20030 (MurG) [QBC65156.1]
  EWW46_18985 [QBC63319.1]
  EWW46_21850 [QBC63854.1]
GT35
  EWW46_24915 [QBC64438.1]
GT51
  EWW46_27455 [QBC64888.1]
  EWW46_07530 [QBC61276.1]
  EWW46_08000 [QBC61365.1]
  EWW46_02930 [QBC60441.1]
  EWW46_05650 [QBC60924.1]
  EWW46_31125 [QBP16172.1]
GT102
  EWW46_11190 [QBC61946.1]
GT119
  EWW46_20035 (SpovE) [QBC63513.1]
  EWW46_20225 [QBC63548.1]
  EWW46_31340 [QBP16208.1]
  EWW46_21310 [QBC63755.1]
  EWW46_30145 [QBP16009.1]
  EWW46_06350 [QBC61048.1]
GT121
  EWW46_08205 [QBC61402.1]
GTnc
  EWW46_17415 (PseG) [QBC63027.1]
GTnc+GTnc
  EWW46_17500 [QBC63041.1]
CE4
  EWW46_02535 (PdaA) [QBC60387.1]
  EWW46_19505 [QBC63410.1]
  EWW46_00880 (PdaB) [QBC60115.1]
  EWW46_09770 [QBC61685.1]
  EWW46_14720 [QBC62561.1]
  EWW46_15810 [QBC62745.1]
  EWW46_09160 [QBC61577.1]
  EWW46_12355 [QBC62155.1]
  EWW46_09820 [QBC61693.1]
  EWW46_26490 [QBC64701.1]
  EWW46_18315 (PdaB) [QBC63194.1]
CE9
  EWW46_20775 (NagA) [QBC65162.1]
CE14
  EWW46_07925 (Bshb1) [QBC61350.1]
AA10
  EWW46_14210 [QBC62469.1]
AA10+CBM5
  EWW46_17465 [QBC63035.1]
  EWW46_14050 [QBC62442.1]
CBM5
  EWW46_31805 [QBP16285.1]
  EWW46_30700 [QBP16105.1]
  EWW46_31075 [QBP16164.1]
CBM13
  EWW46_30365 [QBP16045.1]
  EWW46_28815 [QBP15761.1]
CBM13+CBM13
  EWW46_28425 [QBP15698.1]
CBM34+GH13
  EWW46_20560 [QBC63612.1]
CBM41+CBM48+GH13
  EWW46_13715 (PulA) [QBC62386.1]
CBM48+GH13
  EWW46_24935 [QBC64441.1]
CBM50
  EWW46_07685 [QBC61305.1]
  EWW46_07650 [QBC61299.1]
  EWW46_22715 (ExsA) [QBC64021.1]
  EWW46_22880 (SpoviD) [QBC64054.1]
CBM50+CBM50
  EWW46_19060 [QBC63333.1]
CBM50+CBM50+GH18
  EWW46_18270 [QBC63185.1]
CBM68+CBM48+GH13
  EWW46_24025 (PulA) [QBC64268.1]
CBM92
  EWW46_17535 [QBC63048.1]